# Phenylalanine, tyrosine and tryptophan biosynthesis - Clostridium cellulosi
KEGG pathway ccel00400
Organism: Clostridium cellulosi (Prokaryotes > Bacteria > Clostridia > unclassified Oscillospiraceae)
Projected from a reference pathway through KEGG orthologs, so not all of it need apply to this organism.
Class: Metabolism > Amino acid metabolism

Tryptophan biosynthesis, chorismate => tryptophan (module M00023, complete in this genome):
Step 1: Chorismate => Anthranilate. Chorismate + Ammonia <=> Anthranilate + Pyruvate + H2O (R00985, EC 4.1.3.27). Catalysed by anthranilate synthase component I: trpE (CCDG5_1537); anthranilate synthase component II: trpGD (CCDG5_1536). Alternatively: Chorismate + L-Glutamine <=> Anthranilate + Pyruvate + L-Glutamate (R00986, EC 4.1.3.27). Catalysed by anthranilate synthase component I: trpE; anthranilate synthase component II: trpGD.
Step 2: Anthranilate <=> N-(5-Phospho-D-ribosyl)anthranilate. N-(5-Phospho-D-ribosyl)anthranilate + Diphosphate <=> Anthranilate + 5-Phospho-alpha-D-ribose 1-diphosphate (R01073, EC 2.4.2.18). Catalysed by anthranilate phosphoribosyltransferase: trpD (CCDG5_1535).
Step 3: N-(5-Phospho-D-ribosyl)anthranilate <=> 1-(2-Carboxyphenylamino)-1-deoxy-D-ribulose 5-phosphate (R03509, EC 5.3.1.24). Catalysed by phosphoribosylanthranilate isomerase: CCDG5_1533.
Step 4: 1-(2-Carboxyphenylamino)-1-deoxy-D-ribulose 5-phosphate <=> Indoleglycerol phosphate. 1-(2-Carboxyphenylamino)-1-deoxy-D-ribulose 5-phosphate <=> Indoleglycerol phosphate + CO2 + H2O (R03508, EC 4.1.1.48). Catalysed by indole-3-glycerol phosphate synthase: trpC (CCDG5_1534).
Step 5: Indoleglycerol phosphate <=> L-Tryptophan. L-Serine + Indoleglycerol phosphate <=> L-Tryptophan + D-Glyceraldehyde 3-phosphate + H2O (R02722, EC 4.2.1.20). Catalysed by tryptophan synthase alpha chain: CCDG5_0767, trpA (CCDG5_1531); tryptophan synthase beta chain: trpB (CCDG5_1532).

Shikimate pathway, phosphoenolpyruvate + erythrose-4P => chorismate (module M00022, partly present):
Step 1: Phosphoenolpyruvate + D-Erythrose 4-phosphate => 2-Dehydro-3-deoxy-D-arabino-heptonate 7-phosphate. Phosphoenolpyruvate + D-Erythrose 4-phosphate + H2O <=> 2-Dehydro-3-deoxy-D-arabino-heptonate 7-phosphate + Orthophosphate (R01826, EC 2.5.1.54). Catalysed by 3-deoxy-7-phosphoheptulonate synthase: aroF (CCDG5_1833).
Step 2: 2-Dehydro-3-deoxy-D-arabino-heptonate 7-phosphate => 3-Dehydroquinate. 2-Dehydro-3-deoxy-D-arabino-heptonate 7-phosphate <=> 3-Dehydroquinate + Orthophosphate (R03083, EC 4.2.3.4). Catalysed by 3-dehydroquinate synthase: aroB (CCDG5_1831).
Step 3: 3-Dehydroquinate <=> 3-Dehydroshikimate. 3-Dehydroquinate <=> 3-Dehydroshikimate + H2O (R03084, EC 4.2.1.10). Catalysed by 3-dehydroquinate dehydratase II: CCDG5_0481.
Step 4: 3-Dehydroshikimate <=> Shikimate. Reaction R02413. No gene is listed for this step.
Step 5: Shikimate => Shikimate 3-phosphate. ATP + Shikimate <=> ADP + Shikimate 3-phosphate (R02412, EC 2.7.1.71). Catalysed by shikimate kinase: CCDG5_1570.
Step 6: Shikimate 3-phosphate <=> 5-O-(1-Carboxyvinyl)-3-phosphoshikimate. Phosphoenolpyruvate + Shikimate 3-phosphate <=> Orthophosphate + 5-O-(1-Carboxyvinyl)-3-phosphoshikimate (R03460, EC 2.5.1.19). Catalysed by 3-phosphoshikimate 1-carboxyvinyltransferase: aroA (CCDG5_1830).
Step 7: 5-O-(1-Carboxyvinyl)-3-phosphoshikimate => Chorismate. 5-O-(1-Carboxyvinyl)-3-phosphoshikimate <=> Chorismate + Orthophosphate (R01714, EC 4.2.3.5). Catalysed by chorismate synthase: aroC (CCDG5_1829).

Phenylalanine biosynthesis, chorismate => phenylpyruvate => phenylalanine (module M00024, partly present):
Step 1: Chorismate <=> Prephenate (R01715, EC 5.4.99.5). Catalysed by chorismate mutase: CCDG5_0140; chorismate mutase / prephenate dehydratase: CCDG5_1828.
Step 2: Prephenate => Phenylpyruvate. Prephenate <=> Phenylpyruvate + H2O + CO2 (R01373, EC 4.2.1.51). Catalysed by chorismate mutase / prephenate dehydratase: CCDG5_1828.
Step 3: Phenylpyruvate <=> L-Phenylalanine. L-Phenylalanine + 2-Oxoglutarate <=> Phenylpyruvate + L-Glutamate (R00694, EC 2.6.1.9). Catalysed by histidinol-phosphate aminotransferase: CCDG5_1034.

Tyrosine biosynthesis, chorismate => HPP => tyrosine (module M00025, partly present):
Step 1: Chorismate <=> Prephenate. Reaction R01715 (CCDG5_0140, CCDG5_1828), as in step 1 of module M00024.
Step 2: Prephenate <=> 3-(4-Hydroxyphenyl)pyruvate. Prephenate + NAD+ <=> 3-(4-Hydroxyphenyl)pyruvate + CO2 + NADH + H+ (R01728, EC 1.3.1.12). Catalysed by prephenate dehydrogenase: CCDG5_1832.
Step 3: 3-(4-Hydroxyphenyl)pyruvate <=> L-Tyrosine. L-Tyrosine + 2-Oxoglutarate <=> 3-(4-Hydroxyphenyl)pyruvate + L-Glutamate (R00734, EC 2.6.1.9). Catalysed by histidinol-phosphate aminotransferase: CCDG5_1034.

Further reactions:
- L-Arogenate => L-Phenylalanine. L-Arogenate <=> L-Phenylalanine + H2O + CO2 (R00691, EC 4.2.1.51). Catalysed by chorismate mutase / prephenate dehydratase: CCDG5_1828.
- Indoleglycerol phosphate <=> Indole. Indoleglycerol phosphate <=> Indole + D-Glyceraldehyde 3-phosphate (R02340, EC 4.2.1.20). Catalysed by tryptophan synthase alpha chain: CCDG5_0767, trpA; tryptophan synthase beta chain: trpB.
- Indole => L-Tryptophan. L-Serine + Indole <=> L-Tryptophan + H2O (R00674, EC 4.2.1.20). Catalysed by tryptophan synthase alpha chain: CCDG5_0767, trpA; tryptophan synthase beta chain: trpB.

Modules complete in this genome:
- Tryptophan biosynthesis, chorismate => tryptophan (M00023)
